# Homologous recombination - Mycobacterium intracellulare MOTT-02
KEGG pathway mit03440
Organism: Mycobacterium intracellulare MOTT-02 (Prokaryotes > Bacteria > Actinomycetota > Mycobacterium)
The steps and any description are KEGG's general ones. This genome's genes are matched to them by orthology.
Class: Genetic Information Processing > Replication and repair

Genes
- OCO_00700: single-stranded DNA-binding protein [K03111]
- OCO_17590: hypothetical protein [K03111]
- OCO_00030: recombination protein F [K03629]
- OCO_20170: DNA repair protein RecO [K03584]
- OCO_03400: recombination protein RecR [K06187]
- OCO_34540: recombinase A [K03553]
- OCO_29980: DNA polymerase I [K02335; EC 2.7.7.7]
- OCO_33120: holliday junction DNA helicase motor protein [K03550]
- OCO_33110: holliday junction DNA helicase RuvB [K03551; EC 5.6.2.4]
- OCO_33130: holliday junction resolvase [K01159; EC 3.1.21.10]
- OCO_36360: ATP-dependent DNA helicase RecG [K03655; EC 5.6.2.4]
- OCO_44350: exodeoxyribonuclease V, beta subunit [K03582; EC 3.1.11.5]
- OCO_44340: exodeoxyribonuclease V, gamma subunit [K03583; EC 3.1.11.5]
- OCO_44360: hypothetical protein [K03581; EC 3.1.11.5]
- OCO_30700: DNA polymerase III subunit alpha [K02337; EC 2.7.7.7]
- OCO_00020: DNA polymerase III subunit beta [K02338; EC 2.7.7.7]
- OCO_03340: DNA polymerase III subunit gamma/tau [K02343; EC 2.7.7.7]
- OCO_18260: hypothetical protein [K02340; EC 2.7.7.7]
- OCO_04300: DNA-directed DNA polymerase III subunit delta [K02341; EC 2.7.7.7]
- OCO_03440: DNA polymerase III subunit epsilon [K02342; EC 2.7.7.7]
- OCO_22490: hypothetical protein [K02342; EC 2.7.7.7]
- OCO_32250: primosome assembly protein PriA [K04066; EC 5.6.2.4]
